Guanine degradation in Paenirhizobium naphthalenivorans

Class: Purine metabolism. Proteins placed by automatic annotation (unreviewed entries).

Sub-pathway: xanthine from guanine
Step 1 of 1: guanine deaminase (EC 3.5.4.3). Genes: gda (RNA01_09760, A0A512HF06)
  guanine + H2O + H(+) = xanthine + NH4(+) [RHEA:14665]
